Organism: Camptotheca acuminata
Source: CacuminataCyc enzyme list, placed on PMN pathways by enzyme name (computationally predicted pathway/genome database)

Reaction steps:
1. ATP + L-aspartate + L-glutamine + H2O => AMP + diphosphate + L-asparagine + L-glutamate + H+ (EC 6.3.5.4)
   enzyme: L-aspartate:L-glutamine amido-ligase (AMP-forming), encoded by CACGENE11657, CACGENE15187, CACGENE17553, CACGENE20899, CACGENE04399, CACGENE05942

Genes (6): CACGENE11657, CACGENE15187, CACGENE17553, CACGENE20899, CACGENE04399, CACGENE05942

Pathway name: L-asparagine biosynthesis I

Identifier: ASPARAGINE-BIOSYNTHESIS
Pathway class: L-asparagine Biosynthesis
Part of: superpathway of L-asparagine biosynthesis
Linked pathways: L-aspartate -> L-aspartate biosynthesis
Evidence in the reference record: experimental

Summary (from the reference record of this pathway):
In addition to be a building block for protein synthesis, asparagine, along with glutamate, glutamine, and aspartate are used to transport nitrogen through out the plant, and they represent 70% total free amino acids in Arabidopsis. Nitrogen is first assimilated from the soil into glutamine and glutamate via glutamine synthetase and glutamate synthase, and later into aspartate and asparagine via aspartate aminotransferase and asparagine synthetase. There are six genes in Arabidopsis that encode aspartate aminotransferase, two for the cytosolic isoform (ASP2 and ASP4), two (ASP5 and AtAAT) for the chloroplast, one (ASP1) for mitochondrial, and one (ASP3) for peroxisomal. ASP2 encodes the major cytosolic isoform. It is responsible for synthesizing the bulk of aspartate in the light, which supplies the precursor for asparagine synthesis in the dark[PMID 12068109]. The chloroplast, mitochondrial and peroxisomal isoforms, along with malate dehydrogenase, are predicted to be involved in shuttling reducing powers (NADH) between subcellular compartments via the malate-aspartate shuttle[PMID 16623902]. There are three genes in Arabidopsis encoding asparagine synthetase. ASN1 and ASN2 are the predominantly expressed genes, and they are mainly detected in the shoots. ASN1 is indicated to be involved in asparagine synthesis in the dark, for nitrogen storage and transport. ASN2 is predicted to be involved in asparagine synthesis in the light, for protein biosynthesis, or for ammonia detoxification under ammonia rich conditions[PMID 9881155].
